# Histidine metabolism - Shewanella oncorhynchi
KEGG pathway sog00340
Organism: Shewanella oncorhynchi (Prokaryotes > Bacteria > other Gammaproteobacteria > Shewanella)
Derived from the reference map by orthology, which does not show that the pathway is active here.
Class: Metabolism > Amino acid metabolism

[Histidine biosynthesis, PRPP => histidine (module M00026, complete in this genome)]
(1) 5-Phospho-alpha-D-ribose 1-diphosphate <=> 1-(5-Phospho-D-ribosyl)-ATP. 1-(5-Phospho-D-ribosyl)-ATP + Diphosphate <=> ATP + 5-Phospho-alpha-D-ribose 1-diphosphate (R01071, EC 2.4.2.17). Catalysed by ATP phosphoribosyltransferase: hisG (RA178_10415).
(2) 1-(5-Phospho-D-ribosyl)-ATP => Phosphoribosyl-AMP. 1-(5-Phospho-D-ribosyl)-ATP + H2O <=> Phosphoribosyl-AMP + Diphosphate (R04035, EC 3.6.1.31). Catalysed by phosphoribosyl-AMP cyclohydrolase / phosphoribosyl-ATP pyrophosphohydrolase: hisIE (RA178_10380).
(3) Phosphoribosyl-AMP => 5-(5-Phospho-D-ribosylaminoformimino)-1-(5-phosphoribosyl)-imidazole-4-carboxamide. Phosphoribosyl-AMP + H2O <=> 5-(5-Phospho-D-ribosylaminoformimino)-1-(5-phosphoribosyl)-imidazole-4-carboxamide (R04037, EC 3.5.4.19). Catalysed by phosphoribosyl-AMP cyclohydrolase / phosphoribosyl-ATP pyrophosphohydrolase: hisIE.
(4) 5-(5-Phospho-D-ribosylaminoformimino)-1-(5-phosphoribosyl)-imidazole-4-carboxamide <=> N-(5'-Phospho-D-1'-ribulosylformimino)-5-amino-1-(5''-phospho-D-ribosyl)-4-imidazolecarboxamide (R04640, EC 5.3.1.16). Catalysed by phosphoribosylformimino-5-aminoimidazole carboxamide ribotide isomerase: hisA (RA178_10390).
(5) N-(5'-Phospho-D-1'-ribulosylformimino)-5-amino-1-(5''-phospho-D-ribosyl)-4-imidazolecarboxamide => D-erythro-1-(Imidazol-4-yl)glycerol 3-phosphate. N-(5'-Phospho-D-1'-ribulosylformimino)-5-amino-1-(5''-phospho-D-ribosyl)-4-imidazolecarboxamide + L-Glutamine <=> D-erythro-1-(Imidazol-4-yl)glycerol 3-phosphate + 1-(5'-Phosphoribosyl)-5-amino-4-imidazolecarboxamide + L-Glutamate (R04558, EC 4.3.2.10). Catalysed by imidazole glycerol-phosphate synthase subunit HisF: hisF (RA178_10385); imidazole glycerol-phosphate synthase subunit HisH: hisH (RA178_10395).
(6) D-erythro-1-(Imidazol-4-yl)glycerol 3-phosphate => 3-(Imidazol-4-yl)-2-oxopropyl phosphate. D-erythro-1-(Imidazol-4-yl)glycerol 3-phosphate <=> 3-(Imidazol-4-yl)-2-oxopropyl phosphate + H2O (R03457, EC 4.2.1.19). Catalysed by imidazoleglycerol-phosphate dehydratase / histidinol-phosphatase: hisB (RA178_10400).
(7) 3-(Imidazol-4-yl)-2-oxopropyl phosphate <=> L-Histidinol phosphate. L-Histidinol phosphate + 2-Oxoglutarate <=> 3-(Imidazol-4-yl)-2-oxopropyl phosphate + L-Glutamate (R03243, EC 2.6.1.9). Catalysed by histidinol-phosphate aminotransferase: hisC (RA178_10405).
(8) L-Histidinol phosphate => L-Histidinol. L-Histidinol phosphate + H2O <=> L-Histidinol + Orthophosphate (R03013, EC 3.1.3.15). Catalysed by imidazoleglycerol-phosphate dehydratase / histidinol-phosphatase: hisB.
(9) L-Histidinol => L-Histidinal. L-Histidinol + NAD+ <=> L-Histidinal + NADH + H+ (R03012, EC 1.1.1.23). Catalysed by histidinol dehydrogenase: hisD (RA178_10410).
(10) L-Histidinal => L-Histidine. L-Histidinal + H2O + NAD+ <=> L-Histidine + NADH + H+ (R01163, EC 1.1.1.23). Catalysed by histidinol dehydrogenase: hisD.

[Histidine degradation, histidine => N-formiminoglutamate => glutamate (module M00045, complete in this genome)]
(1) L-Histidine => Urocanate. L-Histidine <=> Urocanate + Ammonia (R01168, EC 4.3.1.3). Catalysed by histidine ammonia-lyase: hutH (RA178_00530), RA178_01865.
(2) Urocanate => 4-Imidazolone-5-propanoate. 4-Imidazolone-5-propanoate <=> Urocanate + H2O (R02914, EC 4.2.1.49). Catalysed by urocanate hydratase: RA178_00525.
(3) 4-Imidazolone-5-propanoate => N-Formimino-L-glutamate. 4-Imidazolone-5-propanoate + H2O <=> N-Formimino-L-glutamate (R02288, EC 3.5.2.7). Catalysed by imidazolonepropionase: hutI (RA178_00515).
(4) N-Formimino-L-glutamate => N-Formyl-L-glutamate. Reaction R02286. No gene is listed for this step.
(5) N-Formyl-L-glutamate => L-Glutamate. Reaction R00525. No gene is listed for this step.
  Alternative to steps 4-5: N-Formimino-L-glutamate => L-Glutamate. N-Formimino-L-glutamate + H2O <=> L-Glutamate + Formamide (R02285, EC 3.5.3.8). Catalysed by formiminoglutamase: RA178_02310.

[Modules complete in this genome]
  Histidine biosynthesis, PRPP => histidine (M00026)
  Histidine degradation, histidine => N-formiminoglutamate => glutamate (M00045)
